Organism: Panurus biarmicus. Proteins placed by automatic annotation (unreviewed entries).

Sub-pathway: GMP from XMP (L-Gln route)
Step 1 of 1: GMP synthase (glutamine-hydrolyzing) (EC 6.3.5.2). Genes: Gmps (PANBIA_R12119, A0A7K6MIC0)
  XMP + L-glutamine + ATP + H2O = GMP + L-glutamate + AMP + diphosphate + 2 H(+) [RHEA:11680]

Pathway: GMP biosynthesis (purine metabolism) in Panurus biarmicus.
